# Drug metabolism - other enzymes - Lucilia cuprina (Australian sheep blowfly)
KEGG pathway lcq00983
Organism: Lucilia cuprina (Australian sheep blowfly) (Eukaryotes > Animals > Insects > Diptera)
The steps and any description are KEGG's general ones. This genome's genes are matched to them by orthology.
Only part of this genome's gene assignments is listed here.
Class: Metabolism > Xenobiotics biodegradation and metabolism

## Reactions
  Capecitabine (JAN/USP/INN) => 5'-Deoxy-5-fluorocytidine. Capecitabine + H2O <=> 5'-Deoxy-5-fluorocytidine + 1-Pentanol + CO2 (R08220, EC 3.1.1.1). Catalysed by carboxylesterase 1: 111684753.
  5'-Deoxy-5-fluorocytidine => Doxifluridine (JP19/INN). 5'-Deoxy-5-fluorocytidine + H2O <=> 5'-Deoxy-5-fluorouridine + Ammonia (R08221, EC 3.5.4.5). Catalysed by cytidine deaminase: 111674550, 111688879.
  Fluorouracil (JP19/USP/INN) => 5,6-Dihydro-5-fluorouracil. 5-FU + NADPH + H+ <=> 5,6-Dihydro-5-fluorouracil + NADP+ (R08226, EC 1.3.1.2). Catalysed by dihydropyrimidine dehydrogenase (NADP+): su(r) (111674770).
  5,6-Dihydro-5-fluorouracil => alpha-Fluoro-beta-ureidopropionic acid. 5,6-Dihydro-5-fluorouracil + H2O <=> alpha-Fluoro-beta-ureidopropionic acid (R08227, EC 3.5.2.2). Catalysed by dihydropyrimidinase: 111682893, 111682894.
  alpha-Fluoro-beta-ureidopropionic acid => alpha-Fluoro-beta-alanine. alpha-Fluoro-beta-ureidopropionic acid + H2O <=> alpha-Fluoro-beta-alanine + CO2 + Ammonia (R08228, EC 3.5.1.6). Catalysed by beta-ureidopropionase: 111680819.
  Fluorouracil (JP19/USP/INN) <=> 5-Fluorouridine. 5-FU + alpha-D-Ribose 1-phosphate <=> 5-Fluorouridine + Orthophosphate (R08229, EC 2.4.2.3). Catalysed by uridine phosphorylase: 111686057, 111686186.
  5-Fluorouridine => 5-Fluorouridine monophosphate. 5-Fluorouridine + ATP <=> 5-Fluorouridine monophosphate + ADP (R08232, EC 2.7.1.48). Catalysed by uridine kinase: l(2)k01209 (111675934), Uck (111690218).
  5-Fluorouridine monophosphate => 5-Fluorouridine diphosphate. ATP + 5-Fluorouridine monophosphate <=> ADP + 5-Fluorouridine diphosphate (R11891, EC 2.7.4.14). Catalysed by UMP-CMP kinase: Dak1 (111677696).
  5-Fluorouridine diphosphate => 5-Fluorodeoxyuridine diphosphate. 5-Fluorodeoxyuridine diphosphate + Thioredoxin disulfide + H2O <=> 5-Fluorouridine diphosphate + Thioredoxin (R11893, EC 1.17.4.1). Catalysed by ribonucleoside-diphosphate reductase subunit M1: RnrL (111680954); ribonucleoside-diphosphate reductase subunit M2: RnrS (111678172).
  5-Fluorodeoxyuridine diphosphate => 5-Fluorodeoxyuridine triphosphate. ATP + 5-Fluorodeoxyuridine diphosphate <=> ADP + 5-Fluorodeoxyuridine triphosphate (R11895, EC 2.7.4.6). Catalysed by nucleoside-diphosphate kinase: nmdyn-D7 (111678042), 111679863, nmdyn-D6 (111680356), awd (111688407).
  5-Fluorodeoxyuridine triphosphate => 5-Fluorodeoxyuridine monophosphate. 5-Fluorodeoxyuridine triphosphate + H2O <=> 5-Fluorodeoxyuridine monophosphate + Diphosphate (R11896, EC 3.6.1.23). Catalysed by dUTP diphosphatase: dUTPase (111679000).
  5-Fluorodeoxyuridine monophosphate => 5-Fluorodeoxyuridine diphosphate. ATP + 5-Fluorodeoxyuridine monophosphate <=> ADP + 5-Fluorodeoxyuridine diphosphate (R11892, EC 2.7.4.14). Catalysed by UMP-CMP kinase: Dak1.
  5-Fluorouridine diphosphate => 5-Fluorouridine triphosphate. ATP + 5-Fluorouridine diphosphate <=> ADP + 5-Fluorouridine triphosphate (R11894, EC 2.7.4.6). Catalysed by nucleoside-diphosphate kinase: nmdyn-D7, 111679863, nmdyn-D6, awd.
  Fluorouracil (JP19/USP/INN) => 5-Fluorouridine monophosphate. 5-FU + 5-Phospho-alpha-D-ribose 1-diphosphate <=> 5-Fluorouridine monophosphate + Diphosphate (R08231, EC 2.4.2.10). Catalysed by uridine monophosphate synthetase: r-l (111687601).
  Mercaptopurine (INN) => 6-Thiourate. 6-Mercaptopurine + 2 H2O + 2 Oxygen <=> 6-Thiourate + 2 Hydrogen peroxide (R08235, EC 1.17.3.2). Catalysed by xanthine dehydrogenase/oxidase: 111674521, 111674526, ry (111681636).
  6-Thioinosine-5'-monophosphate => 6-Thioxanthine 5'-monophosphate. 6-Thioinosine-5'-monophosphate + NAD+ + H2O <=> 6-Thioxanthine 5'-monophosphate + NADH + H+ (R08240, EC 1.1.1.205). Catalysed by IMP dehydrogenase: ras (111686282).
  6-Thioxanthine 5'-monophosphate => 6-Thioguanosine monophosphate. 6-Thioxanthine 5'-monophosphate + ATP + L-Glutamine + H2O <=> 6-Thioguanosine monophosphate + AMP + Diphosphate + L-Glutamate (R08244, EC 6.3.5.2). Catalysed by GMP synthase (glutamine-hydrolysing): bur (111678360).
  6-Mercaptopurine ribonucleoside triphosphate => 6-Thioinosine-5'-monophosphate. 6-Mercaptopurine ribonucleoside triphosphate + H2O <=> 6-Thioinosine-5'-monophosphate + Diphosphate (R08243, EC 3.6.1.66). Catalysed by XTP/dITP diphosphohydrolase: 111684039.
  N-Acetylisoniazid => Isonicotinic acid + Acetylhydrazine. N-Acetylisoniazid + H2O <=> Acetylhydrazine + Isonicotinic acid (R08249, EC 3.1.1.1). Catalysed by carboxylesterase 1: 111684753.
  Hepatotoxins => R-S-Glutathione. Hepatotoxins + Glutathione <=> R-S-Glutathione (R11905, EC 2.5.1.18). Catalysed by glutathione S-transferase: 111675377, 111675388, 111675398, 111675726, GstE14 (111677219), 111677826, 111677828, GstT1 (111678318), GstE11 (111679913), GstE13 (111680564), GstE12 (111681923), 111682632, GstO1 (111683319), 111684336, 111684343, GstT4 (111688574), GstD11 (111690767), 111690774, 111690776, 111690777.
  Isoniazid (JP19/USP/INN) => Hydrazine + Isonicotinic acid. Isoniazid + H2O <=> Isonicotinic acid + Hydrazine (R08251, EC 3.1.1.1). Catalysed by carboxylesterase 1: 111684753.
  Irinotecan (INN) => SN-38. Irinotecan + H2O <=> SN-38 + 1,4'-Bipiperidine-1'-carboxylic acid (R08255, EC 3.1.1.1). Catalysed by carboxylesterase 1: 111684753.
  SN-38 => SN38 glucuronide. SN-38 + UDP-glucuronate <=> SN38 glucuronide + UDP (R08259, EC 2.4.1.17). Catalysed by glucuronosyltransferase: 111675818, Ugt301D1 (111677480), 111678366, Ugt316A1 (111679897), 111680176, 111680424, 111680425, Ugt317A1 (111680472), Ugt307A1 (111681147), 111682276, 111683716, Ugt36A1 (111687448).
  SN38 glucuronide => SN-38. SN38 glucuronide + H2O <=> SN-38 + D-Glucuronate (R08260, EC 3.2.1.31). Catalysed by beta-glucuronidase: 111679349, 111679351.
  NPC => SN-38. NPC + H2O <=> SN-38 + 4-Amino-1-piperidinecarboxylic acid (R08258, EC 3.1.1.1). Catalysed by carboxylesterase 1: 111684753.
